A KEGG organism pathway
Organism: Arachis duranensis (Eukaryotes > Plants > Eudicots > Pea family)
Projected from a reference pathway through KEGG orthologs, so not all of it need apply to this organism.

Reaction sequence 1 (genes listed for only part of it):
1. L-Phenylalanine => trans-Cinnamate. L-Phenylalanine <=> trans-Cinnamate + Ammonia (R00697, EC 4.3.1.24). Catalysed by phenylalanine ammonia-lyase: 107467923, 107476298, 107461690, 107496075, 107493496.
2. trans-Cinnamate => 4-Coumarate. trans-Cinnamate + [Reduced NADPH---hemoprotein reductase] + Oxygen <=> 4-Coumarate + [Oxidized NADPH---hemoprotein reductase] + H2O (R02253, EC 1.14.14.91). Catalysed by trans-cinnamate 4-monooxygenase: 107458104, 107467573, 107474042.
3. New starting compound: L-Tyrosine => 4-Coumarate. Reaction R00737. No gene is listed for this step.
4. 4-Coumarate => p-Coumaroyl-CoA. ATP + 4-Coumarate + CoA <=> AMP + Diphosphate + p-Coumaroyl-CoA (R01616, EC 6.2.1.12). Catalysed by 4-coumarate--CoA ligase: 107471588, 107459975, 107459985, 107461745, 107477353, 107477352, 107477420, 107487138, 107488461, 107482502, 107476481, 107463606.
5. p-Coumaroyl-CoA => 4-Hydroxycinnamyl aldehyde. 4-Hydroxycinnamyl aldehyde + CoA + NADP+ <=> p-Coumaroyl-CoA + NADPH + H+ (R01615, EC 1.2.1.44). Catalysed by cinnamoyl-CoA reductase: 107463776, 107459741.
6. 4-Hydroxycinnamyl aldehyde => 4-Coumaryl alcohol. 4-Hydroxycinnamyl aldehyde + NADPH + H+ <=> 4-Coumaryl alcohol + NADP+ (R07437, EC 1.1.1.195). Catalysed by cinnamyl-alcohol dehydrogenase: 107467418, 107480464, 107468574, 107468576, 107493237, 107468575, 107480351; cinnamyl-alcohol dehydrogenase: 107481678, 107483252, 107481679, 107483135, 107483167.
7. From the product of step 4: p-Coumaroyl-CoA => 4-Coumaroylshikimate. p-Coumaroyl-CoA + Shikimate <=> CoA + 4-Coumaroylshikimate (R02416, EC 2.3.1.133). Catalysed by shikimate O-hydroxycinnamoyltransferase: 107461280, 107463770, 107464487, 107468945, 107474816, 107475054, 107478904, 107494459, 107494461, 107494473, 107494576.
8. 4-Coumaroylshikimate => 5-O-Caffeoylshikimic acid. 4-Coumaroylshikimate + [Reduced NADPH---hemoprotein reductase] + Oxygen <=> 5-O-Caffeoylshikimic acid + [Oxidized NADPH---hemoprotein reductase] + H2O (R06582, EC 1.14.14.96). Catalysed by 5-O-(4-coumaroyl)-D-quinate 3'-monooxygenase: 107494128.
9. 5-O-Caffeoylshikimic acid => Caffeoyl-CoA. 5-O-Caffeoylshikimic acid + CoA <=> Caffeoyl-CoA + Shikimate (R07433, EC 2.3.1.133). Catalysed by shikimate O-hydroxycinnamoyltransferase: 107461280, 107463770, 107464487, 107468945, 107474816, 107475054, 107478904, 107494459, 107494461, 107494473, 107494576.
10. Caffeoyl-CoA => Feruloyl-CoA. S-Adenosyl-L-methionine + Caffeoyl-CoA <=> S-Adenosyl-L-homocysteine + Feruloyl-CoA (R01942, EC 2.1.1.104). Catalysed by caffeoyl-CoA O-methyltransferase: 107469696, 107474667, 107479787, 107479796, 107490158.
11. Feruloyl-CoA => Coniferyl aldehyde. Coniferyl aldehyde + CoA + NADP+ <=> Feruloyl-CoA + NADPH + H+ (R02193, EC 1.2.1.44). Catalysed by cinnamoyl-CoA reductase: 107463776, 107459741.
12. Coniferyl aldehyde => Coniferyl alcohol. Coniferyl alcohol + NADP+ <=> Coniferyl aldehyde + NADPH + H+ (R02593, EC 1.1.1.195). Catalysed by cinnamyl-alcohol dehydrogenase: 107467418, 107480464, 107468574, 107468576, 107493237, 107468575, 107480351; cinnamyl-alcohol dehydrogenase: 107481678, 107483252, 107481679, 107483135, 107483167.
13. From the product of step 11: Coniferyl aldehyde => 5-Hydroxyconiferaldehyde. Coniferyl aldehyde + NADPH + H+ + Oxygen <=> 5-Hydroxyconiferaldehyde + NADP+ + H2O (R06572, EC 1.14.13.-). Catalysed by ferulate-5-hydroxylase: 107477118, 107478833, 107488034.
14. 5-Hydroxyconiferaldehyde => Sinapoyl aldehyde. 5-Hydroxyconiferaldehyde + S-Adenosyl-L-methionine <=> Sinapoyl aldehyde + S-Adenosyl-L-homocysteine (R06576, EC 2.1.1.68). Catalysed by caffeic acid 3-O-methyltransferase / acetylserotonin O-methyltransferase / flavone 3'-O-methyltransferase: 107470102.
15. Sinapoyl aldehyde => Sinapyl alcohol. Sinapyl alcohol + NADP+ <=> Sinapoyl aldehyde + NADPH + H+ (R03918, EC 1.1.1.195). Catalysed by cinnamyl-alcohol dehydrogenase: 107467418, 107480464, 107468574, 107468576, 107493237, 107468575, 107480351; cinnamyl-alcohol dehydrogenase: 107481678, 107483252, 107481679, 107483135, 107483167.

Further reactions:
* trans-Cinnamate => Cinnamoyl-CoA. ATP + trans-Cinnamate + CoA <=> AMP + Diphosphate + Cinnamoyl-CoA (R02255, EC 6.2.1.12). Catalysed by 4-coumarate--CoA ligase: 107471588, 107459975, 107459985, 107461745, 107477353, 107477352, 107477420, 107487138, 107488461, 107482502, 107476481, 107463606.
* Cinnamoyl-CoA => Cinnamaldehyde. Cinnamaldehyde + CoA + NADP+ <=> Cinnamoyl-CoA + NADPH + H+ (R02506, EC 1.2.1.44). Catalysed by cinnamoyl-CoA reductase: 107463776, 107459741.
* Cinnamoyl-CoA => p-Coumaroyl-CoA. Cinnamoyl-CoA + [Reduced NADPH---hemoprotein reductase] + Oxygen <=> p-Coumaroyl-CoA + [Oxidized NADPH---hemoprotein reductase] + H2O (R08815, EC 1.14.14.91). Catalysed by trans-cinnamate 4-monooxygenase: 107458104, 107467573, 107474042.
* p-Coumaroyl-CoA => p-Coumaroyl quinic acid. p-Coumaroyl-CoA + Quinate <=> CoA + p-Coumaroyl quinic acid (R07432, EC 2.3.1.133). Catalysed by shikimate O-hydroxycinnamoyltransferase: 107461280, 107463770, 107464487, 107468945, 107474816, 107475054, 107478904, 107494459, 107494461, 107494473, 107494576.
* p-Coumaroyl quinic acid => Chlorogenate. p-Coumaroyl quinic acid + [Reduced NADPH---hemoprotein reductase] + Oxygen <=> Chlorogenate + [Oxidized NADPH---hemoprotein reductase] + H2O (R04342, EC 1.14.14.96). Catalysed by 5-O-(4-coumaroyl)-D-quinate 3'-monooxygenase: 107494128.
* Chlorogenate => Caffeoyl-CoA. Caffeoyl-CoA + Quinate <=> CoA + Chlorogenate (R01945, EC 2.3.1.133). Catalysed by shikimate O-hydroxycinnamoyltransferase: 107461280, 107463770, 107464487, 107468945, 107474816, 107475054, 107478904, 107494459, 107494461, 107494473, 107494576.
* Caffeoyl-CoA => Caffeic aldehyde. Caffeic aldehyde + CoA + NADP+ <=> Caffeoyl-CoA + NADPH + H+ (R01941, EC 1.2.1.44). Catalysed by cinnamoyl-CoA reductase: 107463776, 107459741.
* Caffeic aldehyde => Caffeyl alcohol. Caffeic aldehyde + NADPH + H+ <=> Caffeyl alcohol + NADP+ (R06571, EC 1.1.1.195). Catalysed by cinnamyl-alcohol dehydrogenase: 107467418, 107480464, 107468574, 107468576, 107493237, 107468575, 107480351.
* Caffeyl alcohol => Coniferyl alcohol. Caffeyl alcohol + S-Adenosyl-L-methionine <=> Coniferyl alcohol + S-Adenosyl-L-homocysteine (R06575, EC 2.1.1.68). Catalysed by caffeic acid 3-O-methyltransferase / acetylserotonin O-methyltransferase / flavone 3'-O-methyltransferase: 107470102.
* Coniferyl alcohol => Coniferin. UDP-glucose + Coniferyl alcohol <=> UDP + Coniferin (R02594, EC 2.4.1.111). Catalysed by coniferyl-alcohol glucosyltransferase: 107487880, 107487881, 107475468, 107475624, 107475627.
* Coniferyl alcohol <=> Guaiacyl lignin (R02596, EC 1.11.1.7). Catalysed by peroxidase: 107470119, 107470263, 107462031, 107488005, 107470963, 107475437, 107477749, 107466751, 107466056, 107467673, 107475687, 107469283, 107461822, 107463671, 107463520, 107495400, 107477014, 107463897, 107467037, 107483830, 107493236, 107495621, 107468737, 107468746, 107471758, 107471763, 107488733, 107492884, 107464786, 107464951, 107483676, 107493108, 107493111, 107494323, 107466621, 107481407, 107475604, 107468403, 107487450, 107491009, 107460286, 107491254, 107492439, 107492444, 107494801, 107494816, 107458151, 107458152, 107458153, 107461475, 107495082, 107485218, 107485222, 107487572, 107480746, 107496954, 107487775, 107458785, 107462414, 107481758, 107473776, 107473786, 107473797, 107487669, 107496990, 107473817, 107470027, 107477192, 107483101, 107483147, 107483151, 107483152, 107483153, 107483166, 107458613, 107496850, 107485196, 127739757, 127744054, 127744258, 107483150; peroxiredoxin 6: 107481617.
* Coniferyl alcohol => 5-Hydroxyconiferyl alcohol. Coniferyl alcohol + NADPH + H+ + Oxygen <=> 5-Hydroxyconiferyl alcohol + NADP+ + H2O (R06573, EC 1.14.13.-). Catalysed by ferulate-5-hydroxylase: 107477118, 107478833, 107488034.
* 5-Hydroxyconiferyl alcohol => Sinapyl alcohol. 5-Hydroxyconiferyl alcohol + S-Adenosyl-L-methionine <=> Sinapyl alcohol + S-Adenosyl-L-homocysteine (R06577, EC 2.1.1.68). Catalysed by caffeic acid 3-O-methyltransferase / acetylserotonin O-methyltransferase / flavone 3'-O-methyltransferase: 107470102.
* Sinapyl alcohol => Syringin. UDP-glucose + Sinapyl alcohol <=> UDP + Syringin (R03605, EC 2.4.1.111). Catalysed by coniferyl-alcohol glucosyltransferase: 107487880, 107487881, 107475468, 107475624, 107475627.
* Sinapyl alcohol <=> Syringyl lignin (R03919, EC 1.11.1.7). Catalysed by peroxidase: 107470119, 107470263, 107462031, 107488005, 107470963, 107475437, 107477749, 107466751, 107466056, 107467673, 107475687, 107469283, 107461822, 107463671, 107463520, 107495400, 107477014, 107463897, 107467037, 107483830, 107493236, 107495621, 107468737, 107468746, 107471758, 107471763, 107488733, 107492884, 107464786, 107464951, 107483676, 107493108, 107493111, 107494323, 107466621, 107481407, 107475604, 107468403, 107487450, 107491009, 107460286, 107491254, 107492439, 107492444, 107494801, 107494816, 107458151, 107458152, 107458153, 107461475, 107495082, 107485218, 107485222, 107487572, 107480746, 107496954, 107487775, 107458785, 107462414, 107481758, 107473776, 107473786, 107473797, 107487669, 107496990, 107473817, 107470027, 107477192, 107483101, 107483147, 107483151, 107483152, 107483153, 107483166, 107458613, 107496850, 107485196, 127739757, 127744054, 127744258, 107483150; peroxiredoxin 6: 107481617.
* 5-Hydroxyconiferyl alcohol <=> 5-Hydroxy-guaiacyl lignin (R07443, EC 1.11.1.7). Catalysed by peroxidase: 107470119, 107470263, 107462031, 107488005, 107470963, 107475437, 107477749, 107466751, 107466056, 107467673, 107475687, 107469283, 107461822, 107463671, 107463520, 107495400, 107477014, 107463897, 107467037, 107483830, 107493236, 107495621, 107468737, 107468746, 107471758, 107471763, 107488733, 107492884, 107464786, 107464951, 107483676, 107493108, 107493111, 107494323, 107466621, 107481407, 107475604, 107468403, 107487450, 107491009, 107460286, 107491254, 107492439, 107492444, 107494801, 107494816, 107458151, 107458152, 107458153, 107461475, 107495082, 107485218, 107485222, 107487572, 107480746, 107496954, 107487775, 107458785, 107462414, 107481758, 107473776, 107473786, 107473797, 107487669, 107496990, 107473817, 107470027, 107477192, 107483101, 107483147, 107483151, 107483152, 107483153, 107483166, 107458613, 107496850, 107485196, 127739757, 127744054, 127744258, 107483150; peroxiredoxin 6: 107481617.
* Caffeic aldehyde => Coniferyl aldehyde. Caffeic aldehyde + S-Adenosyl-L-methionine <=> Coniferyl aldehyde + S-Adenosyl-L-homocysteine (R06574, EC 2.1.1.68). Catalysed by caffeic acid 3-O-methyltransferase / acetylserotonin O-methyltransferase / flavone 3'-O-methyltransferase: 107470102.
* Coniferyl aldehyde => Ferulate. Coniferyl aldehyde + H2O + NAD+ <=> Ferulate + NADH + H+ (R05700, EC 1.2.1.68). Catalysed by coniferyl-aldehyde dehydrogenase: 107478691, 107478690, 107490259, 107490261, 107490260.
* Ferulate => Feruloyl-CoA. ATP + Ferulate + CoA <=> AMP + Diphosphate + Feruloyl-CoA (R02194, EC 6.2.1.12). Catalysed by 4-coumarate--CoA ligase: 107471588, 107459975, 107459985, 107461745, 107477353, 107477352, 107477420, 107487138, 107488461, 107482502, 107476481, 107463606.
* 5-Hydroxyferuloyl-CoA => 5-Hydroxyconiferaldehyde. 5-Hydroxyferuloyl-CoA + NADPH + H+ <=> 5-Hydroxyconiferaldehyde + CoA + NADP+ (R06569, EC 1.2.1.44). Catalysed by cinnamoyl-CoA reductase: 107463776, 107459741.
* 5-Hydroxyconiferaldehyde => 5-Hydroxyconiferyl alcohol. 5-Hydroxyconiferaldehyde + NADPH + H+ <=> 5-Hydroxyconiferyl alcohol + NADP+ (R06570, EC 1.1.1.195). Catalysed by cinnamyl-alcohol dehydrogenase: 107467418, 107480464, 107468574, 107468576, 107493237, 107468575, 107480351; cinnamyl-alcohol dehydrogenase: 107481678, 107483252, 107481679, 107483135, 107483167.
* 5-Hydroxyferuloyl-CoA => Sinapoyl-CoA. 5-Hydroxyferuloyl-CoA + S-Adenosyl-L-methionine <=> Sinapoyl-CoA + S-Adenosyl-L-homocysteine (R06578, EC 2.1.1.104). Catalysed by caffeoyl-CoA O-methyltransferase: 107469696, 107474667, 107479787, 107479796, 107490158.
* Sinapoyl-CoA => Sinapoyl aldehyde. Sinapoyl aldehyde + CoA + NADP+ <=> Sinapoyl-CoA + NADPH + H+ (R02220, EC 1.2.1.44). Catalysed by cinnamoyl-CoA reductase: 107463776, 107459741.
* Sinapoyl aldehyde => Sinapate. Sinapoyl aldehyde + NAD+ + H2O <=> Sinapate + NADH + H+ (R07441, EC 1.2.1.68). Catalysed by coniferyl-aldehyde dehydrogenase: 107478691, 107478690, 107490259, 107490261, 107490260.
* Sinapate => Sinapoyl-CoA. ATP + Sinapate + CoA <=> AMP + Diphosphate + Sinapoyl-CoA (R02221, EC 6.2.1.12). Catalysed by 4-coumarate--CoA ligase: 107471588, 107459975, 107459985, 107461745, 107477353, 107477352, 107477420, 107487138, 107488461, 107482502, 107476481, 107463606.
* Sinapoyl aldehyde => Sinapate. Sinapoyl aldehyde + NADP+ + H2O <=> Sinapate + NADPH + H+ (R07442, EC 1.2.1.68). Catalysed by coniferyl-aldehyde dehydrogenase: 107478691, 107478690, 107490259, 107490261, 107490260.
* Ferulate => 5-Hydroxyferulic acid. Ferulate + NADPH + H+ + Oxygen <=> 5-Hydroxyferulic acid + NADP+ + H2O (R07440, EC 1.14.13.-). Catalysed by ferulate-5-hydroxylase: 107477118, 107478833, 107488034.
* 5-Hydroxyferulic acid => Sinapate. S-Adenosyl-L-methionine + 5-Hydroxyferulic acid <=> S-Adenosyl-L-homocysteine + Sinapate (R02379, EC 2.1.1.68). Catalysed by caffeic acid 3-O-methyltransferase / acetylserotonin O-methyltransferase / flavone 3'-O-methyltransferase: 107470102.
* 5-Hydroxyferulic acid => 5-Hydroxyferuloyl-CoA. 5-Hydroxyferulic acid + CoA + ATP <=> 5-Hydroxyferuloyl-CoA + AMP + Diphosphate (R06583, EC 6.2.1.12). Catalysed by 4-coumarate--CoA ligase: 107471588, 107459975, 107459985, 107461745, 107477353, 107477352, 107477420, 107487138, 107488461, 107482502, 107476481, 107463606.
* Coniferyl aldehyde => Ferulate. Coniferyl aldehyde + H2O + NADP+ <=> Ferulate + NADPH + H+ (R05701, EC 1.2.1.68). Catalysed by coniferyl-aldehyde dehydrogenase: 107478691, 107478690, 107490259, 107490261, 107490260.
* Caffeate => Caffeoyl-CoA. ATP + Caffeate + CoA <=> AMP + Diphosphate + Caffeoyl-CoA (R01943, EC 6.2.1.12). Catalysed by 4-coumarate--CoA ligase: 107471588, 107459975, 107459985, 107461745, 107477353, 107477352, 107477420, 107487138, 107488461, 107482502, 107476481, 107463606.
* Caffeate => Ferulate. S-Adenosyl-L-methionine + Caffeate <=> S-Adenosyl-L-homocysteine + Ferulate (R03366, EC 2.1.1.68). Catalysed by caffeic acid 3-O-methyltransferase / acetylserotonin O-methyltransferase / flavone 3'-O-methyltransferase: 107470102.
* 4-Coumaryl alcohol => 4-Hydroxycinnamyl alcohol 4-D-glucoside. UDP-glucose + 4-Coumaryl alcohol <=> UDP + 4-Hydroxycinnamyl alcohol 4-D-glucoside (R04005, EC 2.4.1.111). Catalysed by coniferyl-alcohol glucosyltransferase: 107487880, 107487881, 107475468, 107475624, 107475627.
* 4-Coumaryl alcohol <=> p-Hydroxyphenyl lignin (R04007, EC 1.11.1.7). Catalysed by peroxidase: 107470119, 107470263, 107462031, 107488005, 107470963, 107475437, 107477749, 107466751, 107466056, 107467673, 107475687, 107469283, 107461822, 107463671, 107463520, 107495400, 107477014, 107463897, 107467037, 107483830, 107493236, 107495621, 107468737, 107468746, 107471758, 107471763, 107488733, 107492884, 107464786, 107464951, 107483676, 107493108, 107493111, 107494323, 107466621, 107481407, 107475604, 107468403, 107487450, 107491009, 107460286, 107491254, 107492439, 107492444, 107494801, 107494816, 107458151, 107458152, 107458153, 107461475, 107495082, 107485218, 107485222, 107487572, 107480746, 107496954, 107487775, 107458785, 107462414, 107481758, 107473776, 107473786, 107473797, 107487669, 107496990, 107473817, 107470027, 107477192, 107483101, 107483147, 107483151, 107483152, 107483153, 107483166, 107458613, 107496850, 107485196, 127739757, 127744054, 127744258, 107483150; peroxiredoxin 6: 107481617.
* 5-O-Caffeoylshikimic acid => Caffeate. 5-O-Caffeoylshikimic acid + H2O <=> Caffeate + Shikimate (R10701, EC 3.1.1.-). Catalysed by caffeoylshikimate esterase: 107492479, 107496433, 107467716, 107471517, 107491307, 107490385.

Compounds on the reference map, across all species:
L-Phenylalanine; L-Tyrosine; p-Coumaroyl-CoA; Spermidine; Caffeoyl-CoA; Feruloyl-CoA; Sinapoyl-CoA; trans-Cinnamate; Sinapate; Cinnamoyl-CoA; Coniferyl alcohol; Coniferin; 4-Coumarate; Chlorogenate; Cinnamaldehyde; Sinapine; 1-O-Sinapoyl-beta-D-glucose; Caffeate; Ferulate; Syringin; Sinapyl alcohol; 4-Coumaryl alcohol; Coniferyl aldehyde; Sinapoyl malate; 4-Coumaroylshikimate; 3-(2-Carboxyethenyl)-cis,cis-muconate; 4-Hydroxycinnamyl aldehyde; Sinapoyl aldehyde; 5-Hydroxyferulic acid; 4-Hydroxystyrene; 4-Hydroxycinnamyl alcohol 4-D-glucoside; 4-Vinylcatechol; Anethole; 5-O-Caffeoylshikimic acid; Estragole; Eugenol; Methyleugenol; Isoeugenol; Methylisoeugenol; Caffeic aldehyde; 5-Hydroxyferuloyl-CoA; 5-Hydroxyconiferaldehyde; 5-Hydroxyconiferyl alcohol; Caffeyl alcohol; p-Coumaroyl quinic acid; p-Hydroxyphenyl lignin; Guaiacyl lignin; Syringyl lignin; 5-Hydroxy-guaiacyl lignin; Chavicol; N1,N5,N10-Tricoumaroyl spermidine; N1,N5,N10-Tricaffeoyl spermidine; N1,N5,N10-Triferuloyl spermidine; N1,N5,N10-Tri(hydroxyferuloyl) spermidine; N1,N5-Di(hydroxyferuloyl)-N10-sinapoyl spermidine; Coniferyl acetate; Isochavicol; Coumaryl acetate

The pathway described above: Phenylpropanoid biosynthesis - Arachis duranensis
KEGG pathway adu00940
Class: Metabolism > Biosynthesis of other secondary metabolites

Phenylpropanoids are a group of plant secondary metabolites derived from phenylalanine and having a wide variety of functions both as structural and signaling molecules. Phenylalanine is first converted to cinnamic acid by deamination. It is followed by hydroxylation and frequent methylation to generate coumaric acid and other acids with a phenylpropane (C6-C3) unit. Reduction of the CoA-activated carboxyl groups of these acids results in the corresponding aldehydes and alcohols. The alcohols are called monolignols, the starting compounds for biosynthesis of lignin.

Modules complete in this genome:
* Flavanone biosynthesis, phenylalanine => naringenin (M00137)
* Monolignol biosynthesis, phenylalanine/tyrosine => monolignol (M00039)

Related pathways:
* Ubiquinone and other terpenoid-quinone biosynthesis; Phenylalanine, tyrosine and tryptophan biosynthesis; Flavonoid biosynthesis; Stilbenoid, diarylheptanoid and gingerol biosynthesis
